Lipid metabolism > lipid trafficking > endoplasmic reticulum-plastid lipid transfer > phospholipid transverse translocation
Beta vulgaris subsp. vulgaris, MapMan bin assignment (MapMan store resource 534)

Identifier: 5.7.3.1
Parent bin: Lipid metabolism > lipid trafficking > endoplasmic reticulum-plastid lipid transfer
Child terms with annotated genes: Lipid metabolism > lipid trafficking > endoplasmic reticulum-plastid lipid transfer > phospholipid transverse translocation > ALA-ALIS flippase complex (12); Lipid metabolism > lipid trafficking > endoplasmic reticulum-plastid lipid transfer > phospholipid transverse translocation > phospholipid scramblase (1)

Lipid metabolism > lipid trafficking > endoplasmic reticulum-plastid lipid transfer > phospholipid transverse translocation > ALA-ALIS flippase complex (12):
- bv_013210_ohae
- bv_004220_eoei
- bv_027530_raik
- bv6_155060_kjgn
- bv4_084660_swcq
- bv4_084360_ewnm
- bv7_170370_dnzr
- bv7_156850_ehfm
- bv2_047710_fecm
- bv5_127060_wgsx
- bv_003610_xqqu
- bv6_140880_gatu

Lipid metabolism > lipid trafficking > endoplasmic reticulum-plastid lipid transfer > phospholipid transverse translocation > phospholipid scramblase (1):
- bv3_050090_fieu
